MapMan bin: RNA processing > pre-mRNA splicing > U2-type-intron-specific major spliceosome > U1 small nuclear ribonucleoprotein particle (snRNP) > protein factor (U1-70K)
Species: Quercus lobata
Database: MapMan bin assignment (PLAZA 5.0)
Identifier: 16.2.1.1.1
Parent bin: RNA processing > pre-mRNA splicing > U2-type-intron-specific major spliceosome > U1 small nuclear ribonucleoprotein particle (snRNP)

Genes assigned to this bin (1):
- QL06p045737
